Vitamin B6 metabolism - Myotis daubentonii (Daubenton's bat)
KEGG pathway mdt00750
Organism: Myotis daubentonii (Daubenton's bat) (Eukaryotes > Animals > Mammals > Chiroptera)
Genes are placed on KEGG's reference pathway by orthology. The organism may not use every step.
Class: Metabolism > Metabolism of cofactors and vitamins

## Reactions
* Pyridoxine phosphate => Pyridoxal phosphate. Pyridoxine phosphate + Oxygen <=> Hydrogen peroxide + Pyridoxal phosphate (R00278, EC 1.4.3.5). Catalysed by pyridoxamine 5'-phosphate oxidase: PNPO (132218897).
* Pyridoxal => Pyridoxal phosphate. ATP + Pyridoxal <=> ADP + Pyridoxal phosphate (R00174, EC 2.7.1.35). Catalysed by pyridoxine kinase: PDXK (132229943).
* Pyridoxal phosphate => Pyridoxal. Pyridoxal phosphate + H2O <=> Pyridoxal + Orthophosphate (R00173, EC 3.1.3.74). Catalysed by pyridoxal phosphate phosphatase PHOSPHO2: 132228617, PHOSPHO2 (132238557).
* Pyridoxal => 4-Pyridoxate. Pyridoxal + Oxygen + H2O <=> 4-Pyridoxate + Hydrogen peroxide (R01709, EC 1.2.3.1). Catalysed by aldehyde oxidase: 132238107.
* Pyridoxine <=> Pyridoxal. Pyridoxine + Oxygen <=> Pyridoxal + Hydrogen peroxide (R01711, EC 1.4.3.5). Catalysed by pyridoxamine 5'-phosphate oxidase: PNPO.
* Pyridoxine => Pyridoxine phosphate. ATP + Pyridoxine <=> ADP + Pyridoxine phosphate (R01909, EC 2.7.1.35). Catalysed by pyridoxine kinase: PDXK.
* Pyridoxine phosphate => Pyridoxine. Pyridoxine + Orthophosphate <=> Pyridoxine phosphate + H2O (R01911, EC 3.1.3.74). Catalysed by pyridoxal phosphate phosphatase PHOSPHO2: 132228617, PHOSPHO2.
* Pyridoxamine phosphate => Pyridoxal phosphate. Pyridoxamine phosphate + H2O + Oxygen <=> Pyridoxal phosphate + Ammonia + Hydrogen peroxide (R00277, EC 1.4.3.5). Catalysed by pyridoxamine 5'-phosphate oxidase: PNPO.
* Pyridoxamine <=> Pyridoxal. Pyridoxamine + H2O + Oxygen <=> Pyridoxal + Ammonia + Hydrogen peroxide (R01710, EC 1.4.3.5). Catalysed by pyridoxamine 5'-phosphate oxidase: PNPO.
* Pyridoxamine => Pyridoxamine phosphate. ATP + Pyridoxamine <=> ADP + Pyridoxamine phosphate (R02493, EC 2.7.1.35). Catalysed by pyridoxine kinase: PDXK.
* Pyridoxamine phosphate => Pyridoxamine. Pyridoxamine + Orthophosphate <=> Pyridoxamine phosphate + H2O (R02494, EC 3.1.3.74). Catalysed by pyridoxal phosphate phosphatase PHOSPHO2: 132228617, PHOSPHO2.
